EMBL GEMs Halomonas aestuarii Hb3: Glycerophospholipid metabolism (part 2 of 2)
Organism: Halomonas aestuarii Hb3
177 reactions and 25 genes.
The model file names no subsystems; reactions are grouped by the subsystem or pathway that their identifiers have in BiGG, VMH, KEGG or MetaCyc, so a group may be only a fragment of its pathway.

94. Glycerol-3-phosphate acyltransferase (C18:0) (G3PAT180), EC 2.3.1.15
   Glycerol 3-phosphate + Octadecanoyl-ACP (n-C18:0ACP) => 1-octadecanoyl-sn-glycerol 3-phosphate + Acyl carrier protein  (cytosol)
   Genes: WP_083582144.1

95. Glycerol-3-phosphate acyltransferase (C18:1) (G3PAT181), EC 2.3.1.15
   Glycerol 3-phosphate + Cis-octadec-11-enoyl-[acyl-carrier protein] (n-C18:1) => 1-octadec-11-enoyl-sn-glycerol 3-phosphate + Acyl carrier protein  (cytosol)
   Genes: WP_083582144.1

96. Glycerol-3-phosphate dehydrogenase (NAD) (G3PD1), EC 1.1.1.94
   Glycerol 3-phosphate + Nicotinamide adenine dinucleotide <=> Dihydroxyacetone phosphate + H+ + Nicotinamide adenine dinucleotide - reduced  (cytosol)
   Genes: WP_071945793.1 or WP_071946016.1

97. Glycerophosphodiester phosphodiesterase (Glycerophosphoethanolamine) (GPDDA2), EC 3.1.4.46
   Sn-Glycero-3-phosphoethanolamine + H2O => Ethanolamine + Glycerol 3-phosphate + H+  (cytosol)
   Genes: WP_071941885.1 or WP_083582020.1

98. Glycerophosphodiester phosphodiesterase (Glycerophosphoserine) (GPDDA3), EC 3.1.4.46
   Glycerophosphoserine + H2O => Glycerol 3-phosphate + H+ + L-Serine  (cytosol)
   Genes: WP_071941885.1 or WP_083582020.1

99. Glycerophosphodiester phosphodiesterase (Glycerophosphoglycerol) (GPDDA4), EC 3.1.4.46
   Glycerophosphoglycerol + H2O => Glycerol + Glycerol 3-phosphate + H+  (cytosol)
   Genes: WP_071941885.1 or WP_083582020.1

100. Glycerophosphodiester phosphodiesterase (Glycerophosphoinositol) (GPDDA5pp), EC 3.1.4.44
   Sn-Glycero-3-phospho-1-inositol + H2O => Glycerol 3-phosphate + H+ + Myo-Inositol  (periplasm)

101. Phosphatidylglycerol phosphate phosphatase (periplasm, n-C14:0) (PGPP120pp), EC 3.1.3.27
   H2O + Phosphatidylglycerophosphate (didodecanoyl, n-C12:0) => Phosphatidylglycerol (didodecanoyl, n-C12:0) + Phosphate  (periplasm)
   Genes: WP_071942094.1 or WP_071944804.1

102. Cardiolipin synthase (periplasmic, n-C12:0) (CLPNS120pp)
   2 Phosphatidylglycerol (didodecanoyl, n-C12:0) <=> Cardiolipin (tetradodecanoyl, n-C12:0) + Glycerol  (periplasm)
   Genes: WP_071944564.1 or WP_071945076.1 or WP_071946285.1

103. Cardiolipin hydrolase (periplasm, n-C12:0) (CLPNH120pp)
   Cardiolipin (tetradodecanoyl, n-C12:0) + H2O => H+ + 1,2-didodecanoyl-sn-glycerol 3-phosphate + Phosphatidylglycerol (didodecanoyl, n-C12:0)  (periplasm)

104. Phospholipase A2 (phosphatidate, n-C12:0) (periplasm) (PLIPA2A120pp), EC 3.1.1.4
   H2O + 1,2-didodecanoyl-sn-glycerol 3-phosphate => 1-dodecanoyl-sn-glycerol 3-phosphate + Dodecanoate (n-C12:0) + H+  (periplasm)
   Genes: WP_071946882.1

105. Lysophospholipase L1 (2-acylglycerophosphotidate, n-C12:0) (periplasm) (LPLIPAL1A120pp), EC 3.1.1.5
   1-dodecanoyl-sn-glycerol 3-phosphate + H2O => Dodecanoate (n-C12:0) + Glycerol 3-phosphate + H+  (periplasm)
   Genes: WP_071942125.1

106. Phospholipase A1 (phosphatidylglycerol, n-C12:0) (periplasm) (PLIPA1G120pp)
   H2O + Phosphatidylglycerol (didodecanoyl, n-C12:0) => 2-Acyl-sn-glycero-3-phosphoglycerol (n-C12:0) + Dodecanoate (n-C12:0) + H+  (periplasm)
   Genes: WP_071946882.1

107. Phospholipase A2 (phosphatidylglycerol, n-C12:0) (periplasm) (PLIPA2G120pp)
   H2O + Phosphatidylglycerol (didodecanoyl, n-C12:0) => 1-Acyl-sn-glycero-3-phosphoglycerol (n-C12:0) + Dodecanoate (n-C12:0) + H+  (periplasm)
   Genes: WP_071946882.1

108. Lysophospholipase L1 (2-acylglycerophosphoglycerol, n-C12:0) (periplasm) (LPLIPAL1G120pp)
   1-Acyl-sn-glycero-3-phosphoglycerol (n-C12:0) + H2O => Dodecanoate (n-C12:0) + Glycerophosphoglycerol + H+  (periplasm)
   Genes: WP_071942125.1

109. Cardiolipin synthase (periplasmic, n-C14:0) (CLPNS140pp)
   2 Phosphatidylglycerol (ditetradecanoyl, n-C14:0) <=> Cardiolipin (tetratetradecanoyl, n-C14:0) + Glycerol  (periplasm)
   Genes: WP_071944564.1 or WP_071945076.1

110. Cardiolipin hydrolase (periplasm, n-C14:0) (CLPNH140pp)
   Cardiolipin (tetratetradecanoyl, n-C14:0) + H2O => H+ + 1,2-ditetradecanoyl-sn-glycerol 3-phosphate + Phosphatidylglycerol (ditetradecanoyl, n-C14:0)  (periplasm)

111. Phospholipase A2 (phosphatidate, n-C14:0) (periplasm) (PLIPA2A140pp), EC 3.1.1.4
   H2O + 1,2-ditetradecanoyl-sn-glycerol 3-phosphate => 1-tetradecanoyl-sn-glycerol 3-phosphate + H+ + Tetradecanoate (n-C14:0)  (periplasm)
   Genes: WP_071946882.1

112. Lysophospholipase L1 (2-acylglycerophosphotidate, n-C14:0) (periplasm) (LPLIPAL1A140pp), EC 3.1.1.5
   1-tetradecanoyl-sn-glycerol 3-phosphate + H2O => Glycerol 3-phosphate + H+ + Tetradecanoate (n-C14:0)  (periplasm)
   Genes: WP_071942125.1

113. Phospholipase A1 (phosphatidylglycerol, n-C14:0) (periplasm) (PLIPA1G140pp)
   H2O + Phosphatidylglycerol (ditetradecanoyl, n-C14:0) => 2-Acyl-sn-glycero-3-phosphoglycerol (n-C14:0) + H+ + Tetradecanoate (n-C14:0)  (periplasm)
   Genes: WP_071946882.1

114. Phospholipase A2 (phosphatidylglycerol, n-C14:0) (periplasm) (PLIPA2G140pp)
   H2O + Phosphatidylglycerol (ditetradecanoyl, n-C14:0) => 1-Acyl-sn-glycero-3-phosphoglycerol (n-C14:0) + H+ + Tetradecanoate (n-C14:0)  (periplasm)
   Genes: WP_071946882.1

115. Lysophospholipase L1 (2-acylglycerophosphoglycerol, n-C14:0) (periplasm) (LPLIPAL1G140pp)
   1-Acyl-sn-glycero-3-phosphoglycerol (n-C14:0) + H2O => Glycerophosphoglycerol + H+ + Tetradecanoate (n-C14:0)  (periplasm)
   Genes: WP_071942125.1

116. Cardiolipin synthase (periplasmic, n-C14:1) (CLPNS141pp)
   2 Phosphatidylglycerol (ditetradec-7-enoyl, n-C14:1) <=> Cardiolipin (tetratetradec-7-enoyl, n-C14:1) + Glycerol  (periplasm)
   Genes: WP_071944564.1 or WP_071945076.1

117. Cardiolipin hydrolase (periplasm, n-C14:1) (CLPNH141pp)
   Cardiolipin (tetratetradec-7-enoyl, n-C14:1) + H2O => H+ + 1,2-ditetradec-7-enoyl-sn-glycerol 3-phosphate + Phosphatidylglycerol (ditetradec-7-enoyl, n-C14:1)  (periplasm)

118. Phospholipase A2 (phosphatidate, n-C14:1) (periplasm) (PLIPA2A141pp), EC 3.1.1.4
   H2O + 1,2-ditetradec-7-enoyl-sn-glycerol 3-phosphate => 1-tetradec-7-enoyl-sn-glycerol 3-phosphate + H+ + Tetradecenoate (n-C14:1)  (periplasm)
   Genes: WP_071946882.1

119. Lysophospholipase L1 (2-acylglycerophosphotidate, n-C14:1) (periplasm) (LPLIPAL1A141pp), EC 3.1.1.5
   1-tetradec-7-enoyl-sn-glycerol 3-phosphate + H2O => Glycerol 3-phosphate + H+ + Tetradecenoate (n-C14:1)  (periplasm)
   Genes: WP_071942125.1

120. Phospholipase A1 (phosphatidylglycerol, n-C14:1) (periplasm) (PLIPA1G141pp)
   H2O + Phosphatidylglycerol (ditetradec-7-enoyl, n-C14:1) => 2-Acyl-sn-glycero-3-phosphoglycerol (n-C14:1) + H+ + Tetradecenoate (n-C14:1)  (periplasm)
   Genes: WP_071946882.1

121. Phospholipase A2 (phosphatidylglycerol, n-C14:1) (periplasm) (PLIPA2G141pp)
   H2O + Phosphatidylglycerol (ditetradec-7-enoyl, n-C14:1) => 1-Acyl-sn-glycero-3-phosphoglycerol (n-C14:1) + H+ + Tetradecenoate (n-C14:1)  (periplasm)
   Genes: WP_071946882.1

122. Lysophospholipase L1 (2-acylglycerophosphoglycerol, n-C14:1) (periplasm) (LPLIPAL1G141pp)
   1-Acyl-sn-glycero-3-phosphoglycerol (n-C14:1) + H2O => Glycerophosphoglycerol + H+ + Tetradecenoate (n-C14:1)  (periplasm)
   Genes: WP_071942125.1

123. Cardiolipin synthase (periplasmic, n-C16:0) (CLPNS160pp)
   2 Phosphatidylglycerol (dihexadecanoyl, n-C16:0) <=> Cardiolipin (tetrahexadecanoyl, n-C16:0) + Glycerol  (periplasm)
   Genes: WP_071944564.1 or WP_071945076.1 or WP_071946285.1

124. Cardiolipin hydrolase (periplasm, n-C16:0) (CLPNH160pp)
   Cardiolipin (tetrahexadecanoyl, n-C16:0) + H2O => H+ + 1,2-dihexadecanoyl-sn-glycerol 3-phosphate + Phosphatidylglycerol (dihexadecanoyl, n-C16:0)  (periplasm)

125. Phospholipase A2 (phosphatidate, n-C16:0) (periplasm) (PLIPA2A160pp), EC 3.1.1.4
   H2O + 1,2-dihexadecanoyl-sn-glycerol 3-phosphate => 1-hexadecanoyl-sn-glycerol 3-phosphate + H+ + Hexadecanoate (n-C16:0)  (periplasm)
   Genes: WP_071946882.1

126. Lysophospholipase L1 (2-acylglycerophosphotidate, n-C16:0) (periplasm) (LPLIPAL1A160pp), EC 3.1.1.5
   1-hexadecanoyl-sn-glycerol 3-phosphate + H2O => Glycerol 3-phosphate + H+ + Hexadecanoate (n-C16:0)  (periplasm)
   Genes: WP_071942125.1

127. Phospholipase A1 (phosphatidylglycerol, n-C16:0) (periplasm) (PLIPA1G160pp)
   H2O + Phosphatidylglycerol (dihexadecanoyl, n-C16:0) => 2-Acyl-sn-glycero-3-phosphoglycerol (n-C16:0) + H+ + Hexadecanoate (n-C16:0)  (periplasm)
   Genes: WP_071946882.1

128. Phospholipase A2 (phosphatidylglycerol, n-C16:0) (periplasm) (PLIPA2G160pp)
   H2O + Phosphatidylglycerol (dihexadecanoyl, n-C16:0) => 1-Acyl-sn-glycero-3-phosphoglycerol (n-C16:0) + H+ + Hexadecanoate (n-C16:0)  (periplasm)
   Genes: WP_071946882.1

129. Lysophospholipase L1 (2-acylglycerophosphoglycerol, n-C16:0) (periplasm) (LPLIPAL1G160pp)
   1-Acyl-sn-glycero-3-phosphoglycerol (n-C16:0) + H2O => Glycerophosphoglycerol + H+ + Hexadecanoate (n-C16:0)  (periplasm)
   Genes: WP_071942125.1

130. Cardiolipin synthase (periplasmic, n-C16:1) (CLPNS161pp)
   2 Phosphatidylglycerol (dihexadec-9-enoyl, n-C16:1) <=> Cardiolipin (tetrahexadec-9-enoyl, n-C16:1) + Glycerol  (periplasm)
   Genes: WP_071944564.1 or WP_071945076.1 or WP_071946285.1

131. Cardiolipin hydrolase (periplasm, n-C16:1) (CLPNH161pp)
   Cardiolipin (tetrahexadec-9-enoyl, n-C16:1) + H2O => H+ + 1,2-dihexadec-9-enoyl-sn-glycerol 3-phosphate + Phosphatidylglycerol (dihexadec-9-enoyl, n-C16:1)  (periplasm)

132. Phospholipase A2 (phosphatidate, n-C16:1) (periplasm) (PLIPA2A161pp)
   H2O + 1,2-dihexadec-9-enoyl-sn-glycerol 3-phosphate => 1-hexadec-9-enoyl-sn-glycerol 3-phosphate + H+ + Hexadecenoate (n-C16:1)  (periplasm)
   Genes: WP_071946882.1

133. Lysophospholipase L1 (2-acylglycerophosphotidate, n-C16:1) (periplasm) (LPLIPAL1A161pp)
   1-hexadec-9-enoyl-sn-glycerol 3-phosphate + H2O => Glycerol 3-phosphate + H+ + Hexadecenoate (n-C16:1)  (periplasm)
   Genes: WP_071942125.1

134. Phospholipase A1 (phosphatidylglycerol, n-C16:1) (periplasm) (PLIPA1G161pp)
   H2O + Phosphatidylglycerol (dihexadec-9-enoyl, n-C16:1) => 2-Acyl-sn-glycero-3-phosphoglycerol (n-C16:1) + H+ + Hexadecenoate (n-C16:1)  (periplasm)
   Genes: WP_071946882.1

135. Phospholipase A2 (phosphatidylglycerol, n-C16:1) (periplasm) (PLIPA2G161pp)
   H2O + Phosphatidylglycerol (dihexadec-9-enoyl, n-C16:1) => 1-Acyl-sn-glycero-3-phosphoglycerol (n-C16:1) + H+ + Hexadecenoate (n-C16:1)  (periplasm)
   Genes: WP_071946882.1

136. Lysophospholipase L1 (2-acylglycerophosphoglycerol, n-C16:1) (periplasm) (LPLIPAL1G161pp)
   1-Acyl-sn-glycero-3-phosphoglycerol (n-C16:1) + H2O => Glycerophosphoglycerol + H+ + Hexadecenoate (n-C16:1)  (periplasm)
   Genes: WP_071942125.1

137. Cardiolipin synthase (periplasmic, n-C18:0) (CLPNS180pp)
   2 Phosphatidylglycerol (dioctadecanoyl, n-C18:0) <=> Cardiolipin (tetraoctadecanoyl, n-C18:0) + Glycerol  (periplasm)
   Genes: WP_071944564.1 or WP_071945076.1 or WP_071946285.1

138. Cardiolipin hydrolase (periplasm, n-C18:0) (CLPNH180pp)
   Cardiolipin (tetraoctadecanoyl, n-C18:0) + H2O => H+ + 1,2-dioctadecanoyl-sn-glycerol 3-phosphate + Phosphatidylglycerol (dioctadecanoyl, n-C18:0)  (periplasm)

139. Phospholipase A2 (phosphatidate, n-C18:0) (periplasm) (PLIPA2A180pp), EC 3.1.1.4
   H2O + 1,2-dioctadecanoyl-sn-glycerol 3-phosphate => 1-octadecanoyl-sn-glycerol 3-phosphate + H+ + Octadecanoate (n-C18:0)  (periplasm)
   Genes: WP_071946882.1

140. Lysophospholipase L1 (2-acylglycerophosphotidate, n-C18:0) (periplasm) (LPLIPAL1A180pp), EC 3.1.1.5
   1-octadecanoyl-sn-glycerol 3-phosphate + H2O => Glycerol 3-phosphate + H+ + Octadecanoate (n-C18:0)  (periplasm)
   Genes: WP_071942125.1

141. Phospholipase A1 (phosphatidylglycerol, n-C18:0) (periplasm) (PLIPA1G180pp)
   H2O + Phosphatidylglycerol (dioctadecanoyl, n-C18:0) => 2-Acyl-sn-glycero-3-phosphoglycerol (n-C18:0) + H+ + Octadecanoate (n-C18:0)  (periplasm)
   Genes: WP_071946882.1

142. Phospholipase A2 (phosphatidylglycerol, n-C18:0) (periplasm) (PLIPA2G180pp)
   H2O + Phosphatidylglycerol (dioctadecanoyl, n-C18:0) => 1-Acyl-sn-glycero-3-phosphoglycerol (n-C18:0) + H+ + Octadecanoate (n-C18:0)  (periplasm)
   Genes: WP_071946882.1

143. Lysophospholipase L1 (2-acylglycerophosphoglycerol, n-C18:0) (periplasm) (LPLIPAL1G180pp)
   1-Acyl-sn-glycero-3-phosphoglycerol (n-C18:0) + H2O => Glycerophosphoglycerol + H+ + Octadecanoate (n-C18:0)  (periplasm)
   Genes: WP_071942125.1

144. Cardiolipin synthase (periplasmic, n-C18:1) (CLPNS181pp)
   2 Phosphatidylglycerol (dioctadec-11-enoyl, n-C18:1) <=> Cardiolipin (tetraoctadec-11-enoyl, n-C18:1) + Glycerol  (periplasm)
   Genes: WP_071944564.1 or WP_071945076.1 or WP_071946285.1

145. Cardiolipin hydrolase (periplasm, n-C18:1) (CLPNH181pp)
   Cardiolipin (tetraoctadec-11-enoyl, n-C18:1) + H2O => H+ + 1,2-dioctadec-11-enoyl-sn-glycerol 3-phosphate + Phosphatidylglycerol (dioctadec-11-enoyl, n-C18:1)  (periplasm)

146. Phospholipase A2 (phosphatidate, n-C18:1) (periplasm) (PLIPA2A181pp)
   H2O + 1,2-dioctadec-11-enoyl-sn-glycerol 3-phosphate => 1-octadec-11-enoyl-sn-glycerol 3-phosphate + H+ + Octadecenoate (n-C18:1)  (periplasm)
   Genes: WP_071946882.1

147. Lysophospholipase L1 (2-acylglycerophosphotidate, n-C18:1) (periplasm) (LPLIPAL1A181pp)
   1-octadec-11-enoyl-sn-glycerol 3-phosphate + H2O => Glycerol 3-phosphate + H+ + Octadecenoate (n-C18:1)  (periplasm)
   Genes: WP_071942125.1

148. Phospholipase A1 (phosphatidylglycerol, n-C18:1) (periplasm) (PLIPA1G181pp)
   H2O + Phosphatidylglycerol (dioctadec-11-enoyl, n-C18:1) => 2-Acyl-sn-glycero-3-phosphoglycerol (n-C18:1) + H+ + Octadecenoate (n-C18:1)  (periplasm)
   Genes: WP_071946882.1

149. Phospholipase A2 (phosphatidylglycerol, n-C18:1) (periplasm) (PLIPA2G181pp)
   H2O + Phosphatidylglycerol (dioctadec-11-enoyl, n-C18:1) => 1-Acyl-sn-glycero-3-phosphoglycerol (n-C18:1) + H+ + Octadecenoate (n-C18:1)  (periplasm)
   Genes: WP_071946882.1

150. Lysophospholipase L1 (2-acylglycerophosphoglycerol, n-C18:1) (periplasm) (LPLIPAL1G181pp)
   1-Acyl-sn-glycero-3-phosphoglycerol (n-C18:1) + H2O => Glycerophosphoglycerol + H+ + Octadecenoate (n-C18:1)  (periplasm)
   Genes: WP_071942125.1

151. Phosphatidylglycerol phosphate phosphatase (periplasm, n-C14:0) (PGPP140pp)
   H2O + Phosphatidylglycerophosphate (ditetradecanoyl, n-C14:0) => Phosphatidylglycerol (ditetradecanoyl, n-C14:0) + Phosphate  (periplasm)
   Genes: WP_071944804.1

152. Phosphatidylglycerol phosphate phosphatase (periplasm, n-C14:1) (PGPP141pp)
   H2O + Phosphatidylglycerophosphate (ditetradec-7-enoyl, n-C14:1) => Phosphatidylglycerol (ditetradec-7-enoyl, n-C14:1) + Phosphate  (periplasm)
   Genes: WP_071944804.1

153. Phosphatidylglycerol phosphate phosphatase (periplasm, n-C16:0) (PGPP160pp), EC 3.1.3.27
   H2O + Phosphatidylglycerophosphate (dihexadecanoyl, n-C16:0) => Phosphatidylglycerol (dihexadecanoyl, n-C16:0) + Phosphate  (periplasm)
   Genes: WP_071942094.1 or WP_071944804.1

154. Phosphatidylglycerol phosphate phosphatase (periplasm, n-C16:1) (PGPP161pp), EC 3.1.3.27
   H2O + Phosphatidylglycerophosphate (dihexadec-9-enoyl, n-C16:1) => Phosphatidylglycerol (dihexadec-9-enoyl, n-C16:1) + Phosphate  (periplasm)
   Genes: WP_071942094.1 or WP_071944804.1

155. Phosphatidylglycerol phosphate phosphatase (periplasm, n-C18:0) (PGPP180pp), EC 3.1.3.27
   H2O + Phosphatidylglycerophosphate (dioctadecanoyl, n-C18:0) => Phosphatidylglycerol (dioctadecanoyl, n-C18:0) + Phosphate  (periplasm)
   Genes: WP_071942094.1 or WP_071944804.1

156. Phosphatidylglycerol phosphate phosphatase (periplasm, n-C18:1) (PGPP181pp), EC 3.1.3.27
   H2O + Phosphatidylglycerophosphate (dioctadec-11-enoyl, n-C18:1) => Phosphatidylglycerol (dioctadec-11-enoyl, n-C18:1) + Phosphate  (periplasm)
   Genes: WP_071942094.1 or WP_071944804.1

157. Phospholipase A1 (phosphatidylethanolamine, n-C12:0) (periplasm) (PLIPA1E120pp)
   H2O + Phosphatidylethanolamine (didodecanoyl, n-C12:0) => 2-Acyl-sn-glycero-3-phosphoethanolamine (n-C12:0) + Dodecanoate (n-C12:0) + H+  (periplasm)
   Genes: WP_071946882.1

158. Phospholipase A1 (phosphatidylethanolamine, n-C14:0) (periplasm) (PLIPA1E140pp)
   H2O + Phosphatidylethanolamine (ditetradecanoyl, n-C14:0) => 2-Acyl-sn-glycero-3-phosphoethanolamine (n-C14:0) + H+ + Tetradecanoate (n-C14:0)  (periplasm)
   Genes: WP_071946882.1

159. Phospholipase A1 (phosphatidylethanolamine, n-C14:1) (periplasm) (PLIPA1E141pp)
   H2O + Phosphatidylethanolamine (ditetradec-7-enoyl, n-C14:1) => 2-Acyl-sn-glycero-3-phosphoethanolamine (n-C14:1) + H+ + Tetradecenoate (n-C14:1)  (periplasm)
   Genes: WP_071946882.1

160. Phospholipase A1 (phosphatidylethanolamine, n-C16:0) (periplasm) (PLIPA1E160pp), EC 3.1.1.32
   H2O + Phosphatidylethanolamine (dihexadecanoyl, n-C16:0) => 2-Acyl-sn-glycero-3-phosphoethanolamine (n-C16:0) + H+ + Hexadecanoate (n-C16:0)  (periplasm)
   Genes: WP_071946882.1

161. Phospholipase A1 (phosphatidylethanolamine, n-C16:1) (periplasm) (PLIPA1E161pp)
   H2O + Phosphatidylethanolamine (dihexadec-9enoyl, n-C16:1) => 2-Acyl-sn-glycero-3-phosphoethanolamine (n-C16:1) + H+ + Hexadecenoate (n-C16:1)  (periplasm)
   Genes: WP_071946882.1

162. Phospholipase A1 (phosphatidylethanolamine, n-C18:0) (periplasm) (PLIPA1E180pp), EC 3.1.1.32
   H2O + Phosphatidylethanolamine (dioctadecanoyl, n-C18:0) => 2-Acyl-sn-glycero-3-phosphoethanolamine (n-C18:0) + H+ + Octadecanoate (n-C18:0)  (periplasm)
   Genes: WP_071946882.1

163. Phospholipase A1 (phosphatidylethanolamine, n-C18:1) (periplasm) (PLIPA1E181pp)
   H2O + Phosphatidylethanolamine (dioctadec-11-enoyl, n-C18:1) => 2-Acyl-sn-glycero-3-phosphoethanolamine (n-C18:1) + H+ + Octadecenoate (n-C18:1)  (periplasm)
   Genes: WP_071946882.1

164. Phospholipase A2 (phosphatidylethanolamine, n-C12:0) (periplasm) (PLIPA2E120pp)
   H2O + Phosphatidylethanolamine (didodecanoyl, n-C12:0) => 1-Acyl-sn-glycero-3-phosphoethanolamine (n-C12:0) + Dodecanoate (n-C12:0) + H+  (periplasm)
   Genes: WP_071946882.1

165. Lysophospholipase L1 (2-acylglycerophosphoethanolamine, n-C12:0) (periplasm) (LPLIPAL1E120pp)
   1-Acyl-sn-glycero-3-phosphoethanolamine (n-C12:0) + H2O => Dodecanoate (n-C12:0) + Sn-Glycero-3-phosphoethanolamine + H+  (periplasm)
   Genes: WP_071942125.1

166. Phospholipase A2 (phosphatidylethanolamine, n-C14:0) (periplasm) (PLIPA2E140pp)
   H2O + Phosphatidylethanolamine (ditetradecanoyl, n-C14:0) => 1-Acyl-sn-glycero-3-phosphoethanolamine (n-C14:0) + H+ + Tetradecanoate (n-C14:0)  (periplasm)
   Genes: WP_071946882.1

167. Lysophospholipase L1 (2-acylglycerophosphoethanolamine, n-C14:0) (periplasm) (LPLIPAL1E140pp)
   1-Acyl-sn-glycero-3-phosphoethanolamine (n-C14:0) + H2O => Sn-Glycero-3-phosphoethanolamine + H+ + Tetradecanoate (n-C14:0)  (periplasm)
   Genes: WP_071942125.1

168. Phospholipase A2 (phosphatidylethanolamine, n-C14:1) (periplasm) (PLIPA2E141pp)
   H2O + Phosphatidylethanolamine (ditetradec-7-enoyl, n-C14:1) => 1-Acyl-sn-glycero-3-phosphoethanolamine (n-C14:1) + H+ + Tetradecenoate (n-C14:1)  (periplasm)
   Genes: WP_071946882.1

169. Lysophospholipase L1 (2-acylglycerophosphoethanolamine, n-C14:1) (periplasm) (LPLIPAL1E141pp)
   1-Acyl-sn-glycero-3-phosphoethanolamine (n-C14:1) + H2O => Sn-Glycero-3-phosphoethanolamine + H+ + Tetradecenoate (n-C14:1)  (periplasm)
   Genes: WP_071942125.1

170. Phospholipase A2 (phosphatidylethanolamine, n-C16:0) (periplasm) (PLIPA2E160pp)
   H2O + Phosphatidylethanolamine (dihexadecanoyl, n-C16:0) => 1-Acyl-sn-glycero-3-phosphoethanolamine (n-C16:0) + H+ + Hexadecanoate (n-C16:0)  (periplasm)
   Genes: WP_071946882.1

171. Lysophospholipase L1 (2-acylglycerophosphoethanolamine, n-C16:0) (periplasm) (LPLIPAL1E160pp)
   1-Acyl-sn-glycero-3-phosphoethanolamine (n-C16:0) + H2O => Sn-Glycero-3-phosphoethanolamine + H+ + Hexadecanoate (n-C16:0)  (periplasm)
   Genes: WP_071942125.1

172. Phospholipase A2 (phosphatidylethanolamine, n-C16:1) (periplasm) (PLIPA2E161pp)
   H2O + Phosphatidylethanolamine (dihexadec-9enoyl, n-C16:1) => 1-Acyl-sn-glycero-3-phosphoethanolamine (n-C16:1) + H+ + Hexadecenoate (n-C16:1)  (periplasm)
   Genes: WP_071946882.1

173. Lysophospholipase L1 (2-acylglycerophosphoethanolamine, n-C16:1) (periplasm) (LPLIPAL1E161pp)
   1-Acyl-sn-glycero-3-phosphoethanolamine (n-C16:1) + H2O => Sn-Glycero-3-phosphoethanolamine + H+ + Hexadecenoate (n-C16:1)  (periplasm)
   Genes: WP_071942125.1

174. Phospholipase A2 (phosphatidylethanolamine, n-C18:0) (periplasm) (PLIPA2E180pp)
   H2O + Phosphatidylethanolamine (dioctadecanoyl, n-C18:0) => 1-Acyl-sn-glycero-3-phosphoethanolamine (n-C18:0) + H+ + Octadecanoate (n-C18:0)  (periplasm)
   Genes: WP_071946882.1

175. Lysophospholipase L1 (2-acylglycerophosphoethanolamine, n-C18:0) (periplasm) (LPLIPAL1E180pp)
   1-Acyl-sn-glycero-3-phosphoethanolamine (n-C18:0) + H2O => Sn-Glycero-3-phosphoethanolamine + H+ + Octadecanoate (n-C18:0)  (periplasm)
   Genes: WP_071942125.1

176. Phospholipase A2 (phosphatidylethanolamine, n-C18:1) (periplasm) (PLIPA2E181pp)
   H2O + Phosphatidylethanolamine (dioctadec-11-enoyl, n-C18:1) => 1-Acyl-sn-glycero-3-phosphoethanolamine (n-C18:1) + H+ + Octadecenoate (n-C18:1)  (periplasm)
   Genes: WP_071946882.1

177. Lysophospholipase L1 (2-acylglycerophosphoethanolamine, n-C18:1) (periplasm) (LPLIPAL1E181pp)
   1-Acyl-sn-glycero-3-phosphoethanolamine (n-C18:1) + H2O => Sn-Glycero-3-phosphoethanolamine + H+ + Octadecenoate (n-C18:1)  (periplasm)
   Genes: WP_071942125.1